Pathway: Glycine, serine and threonine metabolism - Acinetobacter faecalis ANC 7201
KEGG pathway afal00260
Organism: Acinetobacter faecalis ANC 7201
Genes are placed on KEGG's reference pathway by orthology. The organism may not use every step.
Only part of this genome's gene assignments is listed here.
Class: Metabolism > Amino acid metabolism

Serine is derived from 3-phospho-D-glycerate, an intermediate of glycolysis, and glycine is derived from serine. Threonine is an essential amino acid, which animals cannot synthesize. In bacteria and plants, threonine is derived from aspartate.

Reactions:
  O-Phospho-L-homoserine => L-Threonine. O-Phospho-L-homoserine + H2O <=> L-Threonine + Orthophosphate (R01466, EC 4.2.3.1). Catalysed by threonine synthase: thrC (P3S51_01180).
  L-Serine => Pyruvate. L-Serine <=> Pyruvate + Ammonia (R00220, EC 4.3.1.19). Catalysed by threonine dehydratase: ilvA (P3S51_06830).
  O-Phospho-L-serine => L-Serine. O-Phospho-L-serine + H2O <=> L-Serine + Orthophosphate (R00582, EC 3.1.3.3). Catalysed by phosphoserine phosphatase: serB (P3S51_12640).
  Dihydrolipoylprotein => Lipoylprotein. Dihydrolipoylprotein + NAD+ <=> Lipoylprotein + NADH + H+ (R03815, EC 1.8.1.4). Catalysed by dihydrolipoyl dehydrogenase: lpdA (P3S51_03560).
  L-Threonine => 2-Oxobutanoate. L-Threonine <=> 2-Oxobutanoate + Ammonia (R00996, EC 4.3.1.19). Catalysed by threonine dehydratase: ilvA.
